DNA damage response > DNA damage sensing and signalling > DNA damage response regulator (SOG1)
Oryza sativa ssp. japonica, MapMan bin assignment (PLAZA 5.0)

Identifier: 14.1.2
Parent bin: DNA damage response > DNA damage sensing and signalling

Genes assigned to this bin (1):
- LOC4329852 (NAC domain-containing protein 73)
